Hexose metabolism in Actinomadura rubrisoli

Class: Carbohydrate metabolism. Proteins placed by automatic annotation (unreviewed entries).

Member: aldose 1-epimerase (EC 5.1.3.3). Genes: E1298_26545 (A0A4R5B4A4)
  alpha-D-glucose = beta-D-glucose [RHEA:10264]
